Dimethylallyl diphosphate biosynthesis in Agromyces agglutinans

Class: Isoprenoid biosynthesis. Proteins placed by automatic annotation (unreviewed entries).

Sub-pathway: dimethylallyl diphosphate from (2E)-4-hydroxy-3-methylbutenyl diphosphate
Step 1 of 1: 4-hydroxy-3-methylbut-2-enyl diphosphate reductase (EC 1.17.7.4). Genes: ispH (GE115_13780, A0A6I2FEH1)
  dimethylallyl diphosphate + 2 oxidized [2Fe-2S]-[ferredoxin] + H2O = (2E)-4-hydroxy-3-methylbut-2-enyl diphosphate + 2 reduced [2Fe-2S]-[ferredoxin] + 2 H(+) [RHEA:24825]
  isopentenyl diphosphate + 2 oxidized [2Fe-2S]-[ferredoxin] + H2O = (2E)-4-hydroxy-3-methylbut-2-enyl diphosphate + 2 reduced [2Fe-2S]-[ferredoxin] + 2 H(+) [RHEA:24488]

Sub-pathway: dimethylallyl diphosphate from isopentenyl diphosphate
Step 1 of 1: isopentenyl-diphosphate Delta-isomerase (EC 5.3.3.2). Genes: idi (GE115_08045, A0A6I2FFQ7)
  isopentenyl diphosphate = dimethylallyl diphosphate [RHEA:23284]
